Cytoskeleton organisation > actin and tubulin folding > Prefoldin co-chaperone complex > component PFD2
Oryza sativa ssp. japonica, MapMan bin assignment (PLAZA 5.0)

Identifier: 20.3.2.2
Parent bin: Cytoskeleton organisation > actin and tubulin folding > Prefoldin co-chaperone complex

Genes assigned to this bin (2):
- LOC4350745 (prefoldin subunit 2)
- LOC4352232 (prefoldin subunit 2)
